Reactions with no subsystem in Eggerthella lenta DSM 15644
Subsystem of AGORA2 Eggerthella lenta DSM 15644, a genome-scale metabolic model of Eggerthella lenta DSM 15644, version 2.01. It holds 15 reactions and 128 genes.

1. ATP synthase (four protons for one ATP), EC 3.6.3.14
   ADP [cytosol] + 4 proton [extracellular space] + hydrogenphosphate [cytosol] → ATP [cytosol] + Water [cytosol] + 3 proton [cytosol]
   Genes: unknown gene and (Eggerthella_lenta_DSM15644.CDS.3313 or Eggerthella_lenta_DSM15644.CDS.3313_CDS) and (Eggerthella_lenta_DSM15644.CDS.3312_CDS or Eggerthella_lenta_DSM15644.CDS.3312) and unknown gene and (Eggerthella_lenta_DSM15644.CDS.3311_CDS or Eggerthella_lenta_DSM15644.CDS.3311) and unknown genes and (Eggerthella_lenta_DSM15644.CDS.3315_CDS or Eggerthella_lenta_DSM15644.CDS.3315) and (Eggerthella_lenta_DSM15644.CDS.3314_CDS or Eggerthella_lenta_DSM15644.CDS.3314)
   MetaNetX MNXR81785

2. cytochrome oxidase bd (ubiquinol-8: 2 protons), EC 1.10.3.14
   2 proton [cytosol] + 0.5 O2 [cytosol] + Ubiquinol-8 [cytosol] → Water [cytosol] + 2 proton [extracellular space] + Ubiquinone-8 [cytosol]
   Genes: ((Eggerthella_lenta_DSM15644.CDS.1637 or Eggerthella_lenta_DSM15644.CDS.1637_CDS) and (Eggerthella_lenta_DSM15644.CDS.1636 or Eggerthella_lenta_DSM15644.CDS.1636_CDS)) or unknown genes and (Eggerthella_lenta_DSM15644.CDS.1994 or Eggerthella_lenta_DSM15644.CDS.1360 or Eggerthella_lenta_DSM15644.CDS.1720_CDS or Eggerthella_lenta_DSM15644.CDS.1366 or Eggerthella_lenta_DSM15644.CDS.305 or Eggerthella_lenta_DSM15644.CDS.1360_CDS or Eggerthella_lenta_DSM15644.CDS.1720 or Eggerthella_lenta_DSM15644.CDS.305_CDS or Eggerthella_lenta_DSM15644.CDS.1994_CDS or Eggerthella_lenta_DSM15644.CDS.1366_CDS) and unknown gene and (Eggerthella_lenta_DSM15644.CDS.1365_CDS or Eggerthella_lenta_DSM15644.CDS.1988 or Eggerthella_lenta_DSM15644.CDS.1988_CDS or Eggerthella_lenta_DSM15644.CDS.1995 or Eggerthella_lenta_DSM15644.CDS.1365 or Eggerthella_lenta_DSM15644.CDS.1995_CDS or Eggerthella_lenta_DSM15644.CDS.304 or Eggerthella_lenta_DSM15644.CDS.304_CDS) and unknown gene)
   MetaNetX MNXR55178

3. cytochrome oxidase bd (menaquinol-8: 2 protons), EC 1.10.3.12
   2 proton [cytosol] + Menaquinol 8 [cytosol] + 0.5 O2 [cytosol] → Water [cytosol] + 2 proton [extracellular space] + Menaquinone 8 [cytosol]
   Genes: (Eggerthella_lenta_DSM15644.CDS.1636_CDS or Eggerthella_lenta_DSM15644.CDS.1636) or (Eggerthella_lenta_DSM15644.CDS.1637_CDS or Eggerthella_lenta_DSM15644.CDS.1637)
   MetaNetX MNXR68616

4. bio1
   0.0030965 10-Formyltetrahydrofolate + 0.0030965 2-Demethylmenaquinone 8 + 0.0030965 5-Methyltetrahydrofolate + 0.0030965 acyl carrier protein + 0.025011 Peptidoglycan polymer (n subunits) + 0.0030965 Adenosylcobalamin + 0.42793 L-alanine + 0.0030965 S-Adenosyl-L-methionine + 0.2467 L-arginine + 0.20083 L-asparagine + 0.20083 L-aspartate + 40.1102 ATP + 0.0030965 calcium(2+) + 0.0030965 Chloride + 0.010648 cardiolipin (tetraoctadecanoyl, n-C18:0) + 0.010648 cardiolipin (14-methyl-hexadecanoyl, anteiso-C17) + 0.010648 cardiolipin (15-methyl-hexadecanoyl, iso-C17) + 0.0030965 Coenzyme A + 0.0030965 Co2+ + 0.084104 CTP + 0.0030965 Cu2+ + 0.076147 L-cysteine + 0.011478 dATP + 0.020559 dCTP + 0.020559 dGTP + DNA replication + 0.011478 dTTP + 0.0030965 Flavin adenine dinucleotide oxidized + 0.0030965 Fe2+ + 0.0030965 Fe3+ + 0.21909 L-glutamine + 0.21909 L-glutamate + 0.50987 Glycine + 0.001806 glycerol teichoic acid (n=45), linked, unsubstituted + 0.001806 glycerol teichoic acid (n=45), linked, D-ala substituted + 0.001806 glycerol teichoic acid (n=45), linked, glucose substituted + 0.0030965 Reduced glutathione + 0.13541 GTP + 35.5403 Water + 0.079264 L-histidine + 0.2418 L-isoleucine + 0.0030965 potassium + 0.37539 L-leucine + 0.28544 L-lysine + 0.1278 L-methionine + 0.0030965 magnesium + 0.0030965 Mn2+ + 0.0030965 Menaquinone 8 + 0.0030965 Nicotinamide adenine dinucleotide + 0.0030965 Nicotinamide adenine dinucleotide phosphate + 0.010648 phosphatidylethanolamine (dioctadecanoyl, n-C18:0) + 0.010648 Phosphatidylethanolamine (14-methyl-hexadecanoyl, anteiso-C17) + 0.010648 Phosphatidylethanolamine (15-methyl-hexadecanoyl, iso-C17) + 0.010648 Phosphatidylglycerol (dioctadecanoyl, n-C18:0) + 0.010648 Phosphatidylglycerol (14-methyl-hexadecanoyl, anteiso-C17) + 0.010648 Phosphatidylglycerol (15-methyl-hexadecanoyl, iso-C17) + 0.15452 L-phenylalanine + 0.0030965 Protoheme + 0.18435 L-proline + Protein biosynthesis + 0.0030965 Putrescine + 0.0030965 Pyridoxal 5-phosphate + 0.0030965 Ubiquinone-8 + 0.0030965 Riboflavin + RNA transcription + 0.17946 L-serine + 0.0030965 Siroheme + 0.0030965 sulfate + 0.0030965 Spermidine + 0.001885 minor teichoic acid (acetylgalactosamine glucose phosphate, n=30) + 0.001806 teichuronic acid (GlcA + GalNac, 45 repeating unit) + 0.0030965 5,6,7,8-Tetrahydrofolate + 0.0030965 Thiamine diphosphate + 0.21107 L-threonine + 0.047202 L-tryptophan + 0.12068 L-tyrosine + 0.025011 Undecaprenyl diphosphate + 0.001806 UDP-D-glucuronate + 0.090832 UTP + 0.35223 L-valine + 0.0030965 Zinc → 0.025011 Peptidoglycan polymer (n-1 subunits) + 40 ADP + 0.0030965 apoprotein + Produced biomass + 0.0030965 Cobinamide + 0.0030965 5,6-Dimethylbenzimidazole + 40 proton + 39.9969 hydrogenphosphate + 0.48459 Diphosphate  (cytosol)

5. Dimethyl sulfoxide reductase (Menaquinol 8), EC 1.8.5.3
   Dimethyl sulfoxide + Menaquinol 8 → Dimethyl sulfide + Water + Menaquinone 8  (cytosol)
   Genes: (Eggerthella_lenta_DSM15644.CDS.2896 or Eggerthella_lenta_DSM15644.CDS.3015 or Eggerthella_lenta_DSM15644.CDS.1129_CDS or Eggerthella_lenta_DSM15644.CDS.2326_CDS or Eggerthella_lenta_DSM15644.CDS.1619 or Eggerthella_lenta_DSM15644.CDS.1227_CDS or Eggerthella_lenta_DSM15644.CDS.3292 or Eggerthella_lenta_DSM15644.CDS.1613 or Eggerthella_lenta_DSM15644.CDS.1613_CDS or Eggerthella_lenta_DSM15644.CDS.2882_CDS or Eggerthella_lenta_DSM15644.CDS.2894 or Eggerthella_lenta_DSM15644.CDS.34_CDS or Eggerthella_lenta_DSM15644.CDS.2894_CDS or Eggerthella_lenta_DSM15644.CDS.1252_CDS or Eggerthella_lenta_DSM15644.CDS.949 or Eggerthella_lenta_DSM15644.CDS.1129 or Eggerthella_lenta_DSM15644.CDS.2326 or Eggerthella_lenta_DSM15644.CDS.34 or Eggerthella_lenta_DSM15644.CDS.3015_CDS or Eggerthella_lenta_DSM15644.CDS.3292_CDS or Eggerthella_lenta_DSM15644.CDS.1227 or Eggerthella_lenta_DSM15644.CDS.1619_CDS or Eggerthella_lenta_DSM15644.CDS.1252 or Eggerthella_lenta_DSM15644.CDS.949_CDS or Eggerthella_lenta_DSM15644.CDS.1155 or Eggerthella_lenta_DSM15644.CDS.2882 or Eggerthella_lenta_DSM15644.CDS.2896_CDS or Eggerthella_lenta_DSM15644.CDS.1155_CDS) and (Eggerthella_lenta_DSM15644.CDS.1154 or Eggerthella_lenta_DSM15644.CDS.3027 or Eggerthella_lenta_DSM15644.CDS.3293 or Eggerthella_lenta_DSM15644.CDS.32 or Eggerthella_lenta_DSM15644.CDS.2892_CDS or Eggerthella_lenta_DSM15644.CDS.1154_CDS or Eggerthella_lenta_DSM15644.CDS.1153_CDS or Eggerthella_lenta_DSM15644.CDS.32_CDS or Eggerthella_lenta_DSM15644.CDS.2891_CDS or Eggerthella_lenta_DSM15644.CDS.1249 or Eggerthella_lenta_DSM15644.CDS.597 or Eggerthella_lenta_DSM15644.CDS.1250 or Eggerthella_lenta_DSM15644.CDS.3027_CDS or Eggerthella_lenta_DSM15644.CDS.1153 or Eggerthella_lenta_DSM15644.CDS.1249_CDS or Eggerthella_lenta_DSM15644.CDS.597_CDS or Eggerthella_lenta_DSM15644.CDS.2891 or Eggerthella_lenta_DSM15644.CDS.2820 or Eggerthella_lenta_DSM15644.CDS.2820_CDS or Eggerthella_lenta_DSM15644.CDS.2659_CDS or Eggerthella_lenta_DSM15644.CDS.1250_CDS or Eggerthella_lenta_DSM15644.CDS.2892 or Eggerthella_lenta_DSM15644.CDS.1536 or Eggerthella_lenta_DSM15644.CDS.1536_CDS or Eggerthella_lenta_DSM15644.CDS.3293_CDS or Eggerthella_lenta_DSM15644.CDS.2659) and (Eggerthella_lenta_DSM15644.CDS.3026 or Eggerthella_lenta_DSM15644.CDS.1152 or Eggerthella_lenta_DSM15644.CDS.598 or Eggerthella_lenta_DSM15644.CDS.3294_CDS or Eggerthella_lenta_DSM15644.CDS.2890 or Eggerthella_lenta_DSM15644.CDS.3026_CDS or Eggerthella_lenta_DSM15644.CDS.3294 or Eggerthella_lenta_DSM15644.CDS.1248 or Eggerthella_lenta_DSM15644.CDS.31_CDS or Eggerthella_lenta_DSM15644.CDS.2819 or Eggerthella_lenta_DSM15644.CDS.31 or Eggerthella_lenta_DSM15644.CDS.598_CDS or Eggerthella_lenta_DSM15644.CDS.2890_CDS or Eggerthella_lenta_DSM15644.CDS.2819_CDS or Eggerthella_lenta_DSM15644.CDS.1152_CDS or Eggerthella_lenta_DSM15644.CDS.1248_CDS)
   MetaNetX MNXR26703

6. Dimethyl sulfoxide reductase (Demethylmenaquinol 8), EC 1.8.5.3
   2-Demethylmenaquinol 8 + Dimethyl sulfoxide → 2-Demethylmenaquinone 8 + Dimethyl sulfide + Water  (cytosol)
   Genes: (Eggerthella_lenta_DSM15644.CDS.1129_CDS or Eggerthella_lenta_DSM15644.CDS.1619 or Eggerthella_lenta_DSM15644.CDS.1227_CDS or Eggerthella_lenta_DSM15644.CDS.2326_CDS or Eggerthella_lenta_DSM15644.CDS.2896 or Eggerthella_lenta_DSM15644.CDS.3015 or Eggerthella_lenta_DSM15644.CDS.1252_CDS or Eggerthella_lenta_DSM15644.CDS.2894_CDS or Eggerthella_lenta_DSM15644.CDS.34_CDS or Eggerthella_lenta_DSM15644.CDS.949 or Eggerthella_lenta_DSM15644.CDS.3292 or Eggerthella_lenta_DSM15644.CDS.1613 or Eggerthella_lenta_DSM15644.CDS.2882_CDS or Eggerthella_lenta_DSM15644.CDS.2894 or Eggerthella_lenta_DSM15644.CDS.1613_CDS or Eggerthella_lenta_DSM15644.CDS.34 or Eggerthella_lenta_DSM15644.CDS.2326 or Eggerthella_lenta_DSM15644.CDS.1129 or Eggerthella_lenta_DSM15644.CDS.2882 or Eggerthella_lenta_DSM15644.CDS.1155_CDS or Eggerthella_lenta_DSM15644.CDS.2896_CDS or Eggerthella_lenta_DSM15644.CDS.1252 or Eggerthella_lenta_DSM15644.CDS.1619_CDS or Eggerthella_lenta_DSM15644.CDS.3015_CDS or Eggerthella_lenta_DSM15644.CDS.3292_CDS or Eggerthella_lenta_DSM15644.CDS.1227 or Eggerthella_lenta_DSM15644.CDS.949_CDS or Eggerthella_lenta_DSM15644.CDS.1155) and (Eggerthella_lenta_DSM15644.CDS.2820_CDS or Eggerthella_lenta_DSM15644.CDS.2820 or Eggerthella_lenta_DSM15644.CDS.2891 or Eggerthella_lenta_DSM15644.CDS.1249_CDS or Eggerthella_lenta_DSM15644.CDS.597_CDS or Eggerthella_lenta_DSM15644.CDS.3293_CDS or Eggerthella_lenta_DSM15644.CDS.2659 or Eggerthella_lenta_DSM15644.CDS.1536_CDS or Eggerthella_lenta_DSM15644.CDS.1536 or Eggerthella_lenta_DSM15644.CDS.2892 or Eggerthella_lenta_DSM15644.CDS.1250_CDS or Eggerthella_lenta_DSM15644.CDS.2659_CDS or Eggerthella_lenta_DSM15644.CDS.1153_CDS or Eggerthella_lenta_DSM15644.CDS.1154_CDS or Eggerthella_lenta_DSM15644.CDS.2892_CDS or Eggerthella_lenta_DSM15644.CDS.32 or Eggerthella_lenta_DSM15644.CDS.3293 or Eggerthella_lenta_DSM15644.CDS.3027 or Eggerthella_lenta_DSM15644.CDS.1154 or Eggerthella_lenta_DSM15644.CDS.1153 or Eggerthella_lenta_DSM15644.CDS.3027_CDS or Eggerthella_lenta_DSM15644.CDS.1250 or Eggerthella_lenta_DSM15644.CDS.597 or Eggerthella_lenta_DSM15644.CDS.1249 or Eggerthella_lenta_DSM15644.CDS.2891_CDS or Eggerthella_lenta_DSM15644.CDS.32_CDS) and (Eggerthella_lenta_DSM15644.CDS.3026 or Eggerthella_lenta_DSM15644.CDS.1152 or Eggerthella_lenta_DSM15644.CDS.2890 or Eggerthella_lenta_DSM15644.CDS.598 or Eggerthella_lenta_DSM15644.CDS.3294_CDS or Eggerthella_lenta_DSM15644.CDS.3294 or Eggerthella_lenta_DSM15644.CDS.1248 or Eggerthella_lenta_DSM15644.CDS.31_CDS or Eggerthella_lenta_DSM15644.CDS.3026_CDS or Eggerthella_lenta_DSM15644.CDS.31 or Eggerthella_lenta_DSM15644.CDS.2819 or Eggerthella_lenta_DSM15644.CDS.598_CDS or Eggerthella_lenta_DSM15644.CDS.1152_CDS or Eggerthella_lenta_DSM15644.CDS.2890_CDS or Eggerthella_lenta_DSM15644.CDS.2819_CDS or Eggerthella_lenta_DSM15644.CDS.1248_CDS)
   MetaNetX MNXR26772

7. formate dehydrogenase (quinone-8: 2 protons), EC 1.1.5.6
   Formate [cytosol] + 3 proton [cytosol] + Ubiquinone-8 [cytosol] → Carbon dioxide [cytosol] + 2 proton [extracellular space] + Ubiquinol-8 [cytosol]
   Genes: (Eggerthella_lenta_DSM15644.CDS.1535 or Eggerthella_lenta_DSM15644.CDS.1534_CDS or Eggerthella_lenta_DSM15644.CDS.1534 or Eggerthella_lenta_DSM15644.CDS.1535_CDS) and (Eggerthella_lenta_DSM15644.CDS.2272_CDS or Eggerthella_lenta_DSM15644.CDS.2272) and unknown genes and (Eggerthella_lenta_DSM15644.CDS.2366_CDS or Eggerthella_lenta_DSM15644.CDS.2366)
   MetaNetX MNXR68954

8. flavin reductase (NAD), EC 1.5.1.36, 1.5.1.41
   proton + Nicotinamide adenine dinucleotide - reduced + Riboflavin → Nicotinamide adenine dinucleotide + Reduced riboflavin  (cytosol)
   Genes: Eggerthella_lenta_DSM15644.CDS.2270_CDS or Eggerthella_lenta_DSM15644.CDS.2270
   MetaNetX MNXR82867

9. hydrogenase (ubiquinone-8: 2 protons), EC 1.12.99.6
   Hydrogen [cytosol] + 2 proton [cytosol] + Ubiquinone-8 [cytosol] → 2 proton [extracellular space] + Ubiquinol-8 [cytosol]
   Genes: unknown genes and (Eggerthella_lenta_DSM15644.CDS.1636_CDS or Eggerthella_lenta_DSM15644.CDS.1636)
   MetaNetX MNXR69266

10. Nitrate reductase (Ubiquinol-8), EC 1.7.99.4
   2 proton [cytosol] + Nitrate [cytosol] + Ubiquinol-8 [cytosol] → Water [cytosol] + 2 proton [extracellular space] + Nitrite [cytosol] + Ubiquinone-8 [cytosol]
   Genes: (Eggerthella_lenta_DSM15644.CDS.3182 or Eggerthella_lenta_DSM15644.CDS.3182_CDS) or (Eggerthella_lenta_DSM15644.CDS.1473_CDS or Eggerthella_lenta_DSM15644.CDS.1473) or (unknown gene and (Eggerthella_lenta_DSM15644.CDS.1474 or Eggerthella_lenta_DSM15644.CDS.1474_CDS) and unknown gene and (Eggerthella_lenta_DSM15644.CDS.3017_CDS or Eggerthella_lenta_DSM15644.CDS.2329_CDS or Eggerthella_lenta_DSM15644.CDS.1470 or Eggerthella_lenta_DSM15644.CDS.1470_CDS or Eggerthella_lenta_DSM15644.CDS.2329 or Eggerthella_lenta_DSM15644.CDS.3017 or Eggerthella_lenta_DSM15644.CDS.1126_CDS or Eggerthella_lenta_DSM15644.CDS.1126))
   MetaNetX MNXR55771

11. nitrite Reductase (NADH), EC 1.7.1.15
   5 proton + 3 Nicotinamide adenine dinucleotide - reduced + Nitrite → 2 Water + 3 Nicotinamide adenine dinucleotide + Ammonium  (cytosol)
   Genes: (Eggerthella_lenta_DSM15644.CDS.3182_CDS or Eggerthella_lenta_DSM15644.CDS.3182) and unknown genes
   MetaNetX MNXR83471

12. Cytochrome c nitrite reductase, EC 1.7.2.2
   6 Ferricytochrome c + 2 Water + Ammonium ⇌ 6 Ferrocytochrome C + 8 proton + Nitrite  (cytosol)
   Genes: Eggerthella_lenta_DSM15644.CDS.978_CDS or Eggerthella_lenta_DSM15644.CDS.978
   MetaNetX MNXR93873

13. Nitrate reductase (Menaquinol-8), EC 1.7.99.4
   2 proton [cytosol] + Menaquinol 8 [cytosol] + Nitrate [cytosol] → Water [cytosol] + 2 proton [extracellular space] + Menaquinone 8 [cytosol] + Nitrite [cytosol]
   Genes: (Eggerthella_lenta_DSM15644.CDS.3182_CDS or Eggerthella_lenta_DSM15644.CDS.3182) or (Eggerthella_lenta_DSM15644.CDS.1473_CDS or Eggerthella_lenta_DSM15644.CDS.1473)
   MetaNetX MNXR69545

14. Trimethylamine N-oxide reductase (menaquinol 8), EC 1.6.6.9
   proton + Menaquinol 8 + Trimethylamine N-oxide → Water + Menaquinone 8 + trimethylamine  (cytosol)
   Genes: (Eggerthella_lenta_DSM15644.CDS.2896_CDS or Eggerthella_lenta_DSM15644.CDS.1155_CDS or Eggerthella_lenta_DSM15644.CDS.2882 or Eggerthella_lenta_DSM15644.CDS.949_CDS or Eggerthella_lenta_DSM15644.CDS.1155 or Eggerthella_lenta_DSM15644.CDS.1227 or Eggerthella_lenta_DSM15644.CDS.3292_CDS or Eggerthella_lenta_DSM15644.CDS.3015_CDS or Eggerthella_lenta_DSM15644.CDS.1619_CDS or Eggerthella_lenta_DSM15644.CDS.1252 or Eggerthella_lenta_DSM15644.CDS.2326 or Eggerthella_lenta_DSM15644.CDS.34 or Eggerthella_lenta_DSM15644.CDS.1129 or Eggerthella_lenta_DSM15644.CDS.949 or Eggerthella_lenta_DSM15644.CDS.34_CDS or Eggerthella_lenta_DSM15644.CDS.2894_CDS or Eggerthella_lenta_DSM15644.CDS.1252_CDS or Eggerthella_lenta_DSM15644.CDS.1613_CDS or Eggerthella_lenta_DSM15644.CDS.2894 or Eggerthella_lenta_DSM15644.CDS.2882_CDS or Eggerthella_lenta_DSM15644.CDS.3292 or Eggerthella_lenta_DSM15644.CDS.1613 or Eggerthella_lenta_DSM15644.CDS.2326_CDS or Eggerthella_lenta_DSM15644.CDS.1227_CDS or Eggerthella_lenta_DSM15644.CDS.1619 or Eggerthella_lenta_DSM15644.CDS.1129_CDS or Eggerthella_lenta_DSM15644.CDS.3015 or Eggerthella_lenta_DSM15644.CDS.2896) and (Eggerthella_lenta_DSM15644.CDS.597 or Eggerthella_lenta_DSM15644.CDS.1153 or Eggerthella_lenta_DSM15644.CDS.3027_CDS or Eggerthella_lenta_DSM15644.CDS.1250 or Eggerthella_lenta_DSM15644.CDS.32_CDS or Eggerthella_lenta_DSM15644.CDS.2891_CDS or Eggerthella_lenta_DSM15644.CDS.1249 or Eggerthella_lenta_DSM15644.CDS.32 or Eggerthella_lenta_DSM15644.CDS.2892_CDS or Eggerthella_lenta_DSM15644.CDS.1153_CDS or Eggerthella_lenta_DSM15644.CDS.1154_CDS or Eggerthella_lenta_DSM15644.CDS.1154 or Eggerthella_lenta_DSM15644.CDS.3027 or Eggerthella_lenta_DSM15644.CDS.3293 or Eggerthella_lenta_DSM15644.CDS.1536 or Eggerthella_lenta_DSM15644.CDS.3293_CDS or Eggerthella_lenta_DSM15644.CDS.2659 or Eggerthella_lenta_DSM15644.CDS.1536_CDS or Eggerthella_lenta_DSM15644.CDS.2659_CDS or Eggerthella_lenta_DSM15644.CDS.1250_CDS or Eggerthella_lenta_DSM15644.CDS.2892 or Eggerthella_lenta_DSM15644.CDS.2891 or Eggerthella_lenta_DSM15644.CDS.2820 or Eggerthella_lenta_DSM15644.CDS.2820_CDS or Eggerthella_lenta_DSM15644.CDS.1249_CDS or Eggerthella_lenta_DSM15644.CDS.597_CDS) and (Eggerthella_lenta_DSM15644.CDS.31 or Eggerthella_lenta_DSM15644.CDS.2819 or Eggerthella_lenta_DSM15644.CDS.598_CDS or Eggerthella_lenta_DSM15644.CDS.1152_CDS or Eggerthella_lenta_DSM15644.CDS.2819_CDS or Eggerthella_lenta_DSM15644.CDS.2890_CDS or Eggerthella_lenta_DSM15644.CDS.1248_CDS or Eggerthella_lenta_DSM15644.CDS.1152 or Eggerthella_lenta_DSM15644.CDS.3026 or Eggerthella_lenta_DSM15644.CDS.2890 or Eggerthella_lenta_DSM15644.CDS.598 or Eggerthella_lenta_DSM15644.CDS.3294_CDS or Eggerthella_lenta_DSM15644.CDS.31_CDS or Eggerthella_lenta_DSM15644.CDS.3294 or Eggerthella_lenta_DSM15644.CDS.1248 or Eggerthella_lenta_DSM15644.CDS.3026_CDS)
   MetaNetX MNXR26708

15. Trimethylamine N-oxide reductase (demethylmenaquinol 8), EC 1.6.6.9
   2-Demethylmenaquinol 8 + proton + Trimethylamine N-oxide → 2-Demethylmenaquinone 8 + Water + trimethylamine  (cytosol)
   Genes: (Eggerthella_lenta_DSM15644.CDS.1249 or Eggerthella_lenta_DSM15644.CDS.32_CDS or Eggerthella_lenta_DSM15644.CDS.2891_CDS or Eggerthella_lenta_DSM15644.CDS.3027_CDS or Eggerthella_lenta_DSM15644.CDS.1153 or Eggerthella_lenta_DSM15644.CDS.1250 or Eggerthella_lenta_DSM15644.CDS.597 or Eggerthella_lenta_DSM15644.CDS.3293 or Eggerthella_lenta_DSM15644.CDS.3027 or Eggerthella_lenta_DSM15644.CDS.1154 or Eggerthella_lenta_DSM15644.CDS.1154_CDS or Eggerthella_lenta_DSM15644.CDS.1153_CDS or Eggerthella_lenta_DSM15644.CDS.2892_CDS or Eggerthella_lenta_DSM15644.CDS.32 or Eggerthella_lenta_DSM15644.CDS.2892 or Eggerthella_lenta_DSM15644.CDS.1250_CDS or Eggerthella_lenta_DSM15644.CDS.2659_CDS or Eggerthella_lenta_DSM15644.CDS.3293_CDS or Eggerthella_lenta_DSM15644.CDS.1536_CDS or Eggerthella_lenta_DSM15644.CDS.2659 or Eggerthella_lenta_DSM15644.CDS.1536 or Eggerthella_lenta_DSM15644.CDS.597_CDS or Eggerthella_lenta_DSM15644.CDS.1249_CDS or Eggerthella_lenta_DSM15644.CDS.2820_CDS or Eggerthella_lenta_DSM15644.CDS.2820 or Eggerthella_lenta_DSM15644.CDS.2891) and (Eggerthella_lenta_DSM15644.CDS.1152 or Eggerthella_lenta_DSM15644.CDS.3026 or Eggerthella_lenta_DSM15644.CDS.3294_CDS or Eggerthella_lenta_DSM15644.CDS.598 or Eggerthella_lenta_DSM15644.CDS.2890 or Eggerthella_lenta_DSM15644.CDS.3026_CDS or Eggerthella_lenta_DSM15644.CDS.31_CDS or Eggerthella_lenta_DSM15644.CDS.3294 or Eggerthella_lenta_DSM15644.CDS.1248 or Eggerthella_lenta_DSM15644.CDS.2819 or Eggerthella_lenta_DSM15644.CDS.31 or Eggerthella_lenta_DSM15644.CDS.598_CDS or Eggerthella_lenta_DSM15644.CDS.2819_CDS or Eggerthella_lenta_DSM15644.CDS.2890_CDS or Eggerthella_lenta_DSM15644.CDS.1152_CDS or Eggerthella_lenta_DSM15644.CDS.1248_CDS) and (Eggerthella_lenta_DSM15644.CDS.2326 or Eggerthella_lenta_DSM15644.CDS.34 or Eggerthella_lenta_DSM15644.CDS.1129 or Eggerthella_lenta_DSM15644.CDS.2882 or Eggerthella_lenta_DSM15644.CDS.2896_CDS or Eggerthella_lenta_DSM15644.CDS.1155_CDS or Eggerthella_lenta_DSM15644.CDS.3292_CDS or Eggerthella_lenta_DSM15644.CDS.3015_CDS or Eggerthella_lenta_DSM15644.CDS.1227 or Eggerthella_lenta_DSM15644.CDS.1252 or Eggerthella_lenta_DSM15644.CDS.1619_CDS or Eggerthella_lenta_DSM15644.CDS.949_CDS or Eggerthella_lenta_DSM15644.CDS.1155 or Eggerthella_lenta_DSM15644.CDS.1129_CDS or Eggerthella_lenta_DSM15644.CDS.2326_CDS or Eggerthella_lenta_DSM15644.CDS.1227_CDS or Eggerthella_lenta_DSM15644.CDS.1619 or Eggerthella_lenta_DSM15644.CDS.2896 or Eggerthella_lenta_DSM15644.CDS.3015 or Eggerthella_lenta_DSM15644.CDS.2894_CDS or Eggerthella_lenta_DSM15644.CDS.34_CDS or Eggerthella_lenta_DSM15644.CDS.1252_CDS or Eggerthella_lenta_DSM15644.CDS.949 or Eggerthella_lenta_DSM15644.CDS.1613 or Eggerthella_lenta_DSM15644.CDS.3292 or Eggerthella_lenta_DSM15644.CDS.1613_CDS or Eggerthella_lenta_DSM15644.CDS.2882_CDS or Eggerthella_lenta_DSM15644.CDS.2894)
   MetaNetX MNXR26771

Genes: Eggerthella_lenta_DSM15644.CDS.3313, Eggerthella_lenta_DSM15644.CDS.3313_CDS, Eggerthella_lenta_DSM15644.CDS.3312_CDS, Eggerthella_lenta_DSM15644.CDS.3312, Eggerthella_lenta_DSM15644.CDS.3311_CDS, Eggerthella_lenta_DSM15644.CDS.3311, Eggerthella_lenta_DSM15644.CDS.3315_CDS, Eggerthella_lenta_DSM15644.CDS.3315, Eggerthella_lenta_DSM15644.CDS.3314_CDS, Eggerthella_lenta_DSM15644.CDS.3314, Eggerthella_lenta_DSM15644.CDS.1637, Eggerthella_lenta_DSM15644.CDS.1637_CDS, Eggerthella_lenta_DSM15644.CDS.1636, Eggerthella_lenta_DSM15644.CDS.1636_CDS, Eggerthella_lenta_DSM15644.CDS.1994, Eggerthella_lenta_DSM15644.CDS.1360, Eggerthella_lenta_DSM15644.CDS.1720_CDS, Eggerthella_lenta_DSM15644.CDS.1366, Eggerthella_lenta_DSM15644.CDS.305, Eggerthella_lenta_DSM15644.CDS.1360_CDS, Eggerthella_lenta_DSM15644.CDS.1720, Eggerthella_lenta_DSM15644.CDS.305_CDS, Eggerthella_lenta_DSM15644.CDS.1994_CDS, Eggerthella_lenta_DSM15644.CDS.1366_CDS, Eggerthella_lenta_DSM15644.CDS.1365_CDS, Eggerthella_lenta_DSM15644.CDS.1988, Eggerthella_lenta_DSM15644.CDS.1988_CDS, Eggerthella_lenta_DSM15644.CDS.1995, Eggerthella_lenta_DSM15644.CDS.1365, Eggerthella_lenta_DSM15644.CDS.1995_CDS, Eggerthella_lenta_DSM15644.CDS.304, Eggerthella_lenta_DSM15644.CDS.304_CDS, Eggerthella_lenta_DSM15644.CDS.2896, Eggerthella_lenta_DSM15644.CDS.3015, Eggerthella_lenta_DSM15644.CDS.1129_CDS, Eggerthella_lenta_DSM15644.CDS.2326_CDS, Eggerthella_lenta_DSM15644.CDS.1619, Eggerthella_lenta_DSM15644.CDS.1227_CDS, Eggerthella_lenta_DSM15644.CDS.3292, Eggerthella_lenta_DSM15644.CDS.1613, Eggerthella_lenta_DSM15644.CDS.1613_CDS, Eggerthella_lenta_DSM15644.CDS.2882_CDS, Eggerthella_lenta_DSM15644.CDS.2894, Eggerthella_lenta_DSM15644.CDS.34_CDS, Eggerthella_lenta_DSM15644.CDS.2894_CDS, Eggerthella_lenta_DSM15644.CDS.1252_CDS, Eggerthella_lenta_DSM15644.CDS.949, Eggerthella_lenta_DSM15644.CDS.1129, Eggerthella_lenta_DSM15644.CDS.2326, Eggerthella_lenta_DSM15644.CDS.34, Eggerthella_lenta_DSM15644.CDS.3015_CDS, Eggerthella_lenta_DSM15644.CDS.3292_CDS, Eggerthella_lenta_DSM15644.CDS.1227, Eggerthella_lenta_DSM15644.CDS.1619_CDS, Eggerthella_lenta_DSM15644.CDS.1252, Eggerthella_lenta_DSM15644.CDS.949_CDS, Eggerthella_lenta_DSM15644.CDS.1155, Eggerthella_lenta_DSM15644.CDS.2882, Eggerthella_lenta_DSM15644.CDS.2896_CDS, Eggerthella_lenta_DSM15644.CDS.1155_CDS, Eggerthella_lenta_DSM15644.CDS.1154, Eggerthella_lenta_DSM15644.CDS.3027, Eggerthella_lenta_DSM15644.CDS.3293, Eggerthella_lenta_DSM15644.CDS.32, Eggerthella_lenta_DSM15644.CDS.2892_CDS, Eggerthella_lenta_DSM15644.CDS.1154_CDS, Eggerthella_lenta_DSM15644.CDS.1153_CDS, Eggerthella_lenta_DSM15644.CDS.32_CDS, Eggerthella_lenta_DSM15644.CDS.2891_CDS, Eggerthella_lenta_DSM15644.CDS.1249, Eggerthella_lenta_DSM15644.CDS.597, Eggerthella_lenta_DSM15644.CDS.1250, Eggerthella_lenta_DSM15644.CDS.3027_CDS, Eggerthella_lenta_DSM15644.CDS.1153, Eggerthella_lenta_DSM15644.CDS.1249_CDS, Eggerthella_lenta_DSM15644.CDS.597_CDS, Eggerthella_lenta_DSM15644.CDS.2891, Eggerthella_lenta_DSM15644.CDS.2820, Eggerthella_lenta_DSM15644.CDS.2820_CDS, Eggerthella_lenta_DSM15644.CDS.2659_CDS, Eggerthella_lenta_DSM15644.CDS.1250_CDS, Eggerthella_lenta_DSM15644.CDS.2892, Eggerthella_lenta_DSM15644.CDS.1536, Eggerthella_lenta_DSM15644.CDS.1536_CDS, Eggerthella_lenta_DSM15644.CDS.3293_CDS, Eggerthella_lenta_DSM15644.CDS.2659, Eggerthella_lenta_DSM15644.CDS.3026, Eggerthella_lenta_DSM15644.CDS.1152, Eggerthella_lenta_DSM15644.CDS.598, Eggerthella_lenta_DSM15644.CDS.3294_CDS, Eggerthella_lenta_DSM15644.CDS.2890, Eggerthella_lenta_DSM15644.CDS.3026_CDS, Eggerthella_lenta_DSM15644.CDS.3294, Eggerthella_lenta_DSM15644.CDS.1248, Eggerthella_lenta_DSM15644.CDS.31_CDS, Eggerthella_lenta_DSM15644.CDS.2819, Eggerthella_lenta_DSM15644.CDS.31, Eggerthella_lenta_DSM15644.CDS.598_CDS, Eggerthella_lenta_DSM15644.CDS.2890_CDS, Eggerthella_lenta_DSM15644.CDS.2819_CDS, Eggerthella_lenta_DSM15644.CDS.1152_CDS, Eggerthella_lenta_DSM15644.CDS.1248_CDS, Eggerthella_lenta_DSM15644.CDS.1535, Eggerthella_lenta_DSM15644.CDS.1534_CDS, Eggerthella_lenta_DSM15644.CDS.1534, Eggerthella_lenta_DSM15644.CDS.1535_CDS, Eggerthella_lenta_DSM15644.CDS.2272_CDS, Eggerthella_lenta_DSM15644.CDS.2272, Eggerthella_lenta_DSM15644.CDS.2366_CDS, Eggerthella_lenta_DSM15644.CDS.2366, Eggerthella_lenta_DSM15644.CDS.2270_CDS, Eggerthella_lenta_DSM15644.CDS.2270, Eggerthella_lenta_DSM15644.CDS.3182, Eggerthella_lenta_DSM15644.CDS.3182_CDS, Eggerthella_lenta_DSM15644.CDS.1473_CDS, Eggerthella_lenta_DSM15644.CDS.1473, Eggerthella_lenta_DSM15644.CDS.1474, Eggerthella_lenta_DSM15644.CDS.1474_CDS, Eggerthella_lenta_DSM15644.CDS.3017_CDS, Eggerthella_lenta_DSM15644.CDS.2329_CDS, Eggerthella_lenta_DSM15644.CDS.1470, Eggerthella_lenta_DSM15644.CDS.1470_CDS, Eggerthella_lenta_DSM15644.CDS.2329, Eggerthella_lenta_DSM15644.CDS.3017, Eggerthella_lenta_DSM15644.CDS.1126_CDS, Eggerthella_lenta_DSM15644.CDS.1126, Eggerthella_lenta_DSM15644.CDS.978_CDS, Eggerthella_lenta_DSM15644.CDS.978